DTTP biosynthesis in Thermosediminibacter oceani DSM 16646

Class: Pyrimidine metabolism. Proteins placed by automatic annotation (unreviewed entries).

Member: thymidylate synthase (FAD) (EC 2.1.1.148). Genes: thyX (Toce_2112, D9S0G8)
  dUMP + (6R)-5,10-methylene-5,6,7,8-tetrahydrofolate + NADPH + H(+) = dTMP + (6S)-5,6,7,8-tetrahydrofolate + NADP(+) [RHEA:29043]
